A KEGG organism pathway
Organism: Leuresthes tenuis (California grunion) (Eukaryotes > Animals > Fishes > other Teleostei)
Genes are placed on KEGG's reference pathway by orthology. The organism may not use every step.
Only part of this genome's gene assignments is listed here. (part 3 of 5)

Genes
- 140283500: U5 spliceosomal RNA [K14279]
- 140283501: U5 spliceosomal RNA [K14279]
- 140283502: U5 spliceosomal RNA [K14279]
- 140283503: U5 spliceosomal RNA [K14279]
- 140283504: U5 spliceosomal RNA [K14279]
- 140283505: U5 spliceosomal RNA [K14279]
- 140283506: U5 spliceosomal RNA [K14279]
- 140283508: U5 spliceosomal RNA [K14279]
- 140283509: U5 spliceosomal RNA [K14279]
- 140283510: U5 spliceosomal RNA [K14279]
- 140283512: U5 spliceosomal RNA [K14279]
- 140283513: U5 spliceosomal RNA [K14279]
- 140283514: U5 spliceosomal RNA [K14279]
- 140283515: U5 spliceosomal RNA [K14279]
- 140283516: U5 spliceosomal RNA [K14279]
- 140283519: U5 spliceosomal RNA [K14279]
- 140283520: U5 spliceosomal RNA [K14279]
- 140283521: U5 spliceosomal RNA [K14279]
- 140283522: U5 spliceosomal RNA [K14279]
- 140283523: U5 spliceosomal RNA [K14279]
- 140283525: U5 spliceosomal RNA [K14279]
- 140283526: U5 spliceosomal RNA [K14279]
- 140283527: U5 spliceosomal RNA [K14279]
- 140283528: U5 spliceosomal RNA [K14279]
- 140283530: U5 spliceosomal RNA [K14279]
- 140283531: U5 spliceosomal RNA [K14279]
- 140283532: U5 spliceosomal RNA [K14279]
- 140283533: U5 spliceosomal RNA [K14279]
- 140283534: U5 spliceosomal RNA [K14279]
- 140283535: U5 spliceosomal RNA [K14279]
- 140283537: U5 spliceosomal RNA [K14279]
- 140283538: U5 spliceosomal RNA [K14279]
- 140283539: U5 spliceosomal RNA [K14279]
- 140283541: U5 spliceosomal RNA [K14279]
- 140283542: U5 spliceosomal RNA [K14279]
- 140283543: U5 spliceosomal RNA [K14279]
- 140283544: U5 spliceosomal RNA [K14279]
- 140283545: U5 spliceosomal RNA [K14279]
- 140283546: U5 spliceosomal RNA [K14279]
- 140283547: U5 spliceosomal RNA [K14279]
- 140283549: U5 spliceosomal RNA [K14279]
- 140283550: U5 spliceosomal RNA [K14279]
- 140283552: U5 spliceosomal RNA [K14279]
- 140283553: U5 spliceosomal RNA [K14279]
- 140285033: U5 spliceosomal RNA [K14279]
- 140285034: U5 spliceosomal RNA [K14279]
- 140285035: U5 spliceosomal RNA [K14279]
- 140285037: U5 spliceosomal RNA [K14279]
- 140285038: U5 spliceosomal RNA [K14279]
- 140285040: U5 spliceosomal RNA [K14279]
- 140285041: U5 spliceosomal RNA [K14279]
- 140285042: U5 spliceosomal RNA [K14279]
- 140285043: U5 spliceosomal RNA [K14279]
- 140285045: U5 spliceosomal RNA [K14279]
- 140285046: U5 spliceosomal RNA [K14279]
- 140285048: U5 spliceosomal RNA [K14279]
- 140285049: U5 spliceosomal RNA [K14279]
- 140285050: U5 spliceosomal RNA [K14279]
- 140285051: U5 spliceosomal RNA [K14279]
- 140285052: U5 spliceosomal RNA [K14279]
- 140285053: U5 spliceosomal RNA [K14279]
- 140285054: U5 spliceosomal RNA [K14279]
- 140285055: U5 spliceosomal RNA [K14279]
- 140285057: U5 spliceosomal RNA [K14279]
- 140285059: U5 spliceosomal RNA [K14279]
- 140285060: U5 spliceosomal RNA [K14279]
- 140285061: U5 spliceosomal RNA [K14279]
- 140285062: U5 spliceosomal RNA [K14279]
- 140285063: U5 spliceosomal RNA [K14279]
- 140285064: U5 spliceosomal RNA [K14279]
- 140285065: U5 spliceosomal RNA [K14279]
- 140285066: U5 spliceosomal RNA [K14279]
- 140285067: U5 spliceosomal RNA [K14279]
- 140285070: U5 spliceosomal RNA [K14279]
- 140285071: U5 spliceosomal RNA [K14279]
- 140285072: U5 spliceosomal RNA [K14279]
- 140285073: U5 spliceosomal RNA [K14279]
- 140285074: U5 spliceosomal RNA [K14279]
- 140285075: U5 spliceosomal RNA [K14279]
- 140285076: U5 spliceosomal RNA [K14279]
- 140285077: U5 spliceosomal RNA [K14279]
- 140285081: U5 spliceosomal RNA [K14279]
- 140285128: U5 spliceosomal RNA [K14279]
- 140285129: U5 spliceosomal RNA [K14279]
- 140285153: U5 spliceosomal RNA [K14279]
- 140285154: U5 spliceosomal RNA [K14279]
- 140285155: U5 spliceosomal RNA [K14279]
- 140285156: U5 spliceosomal RNA [K14279]
- 140285158: U5 spliceosomal RNA [K14279]
- 140285160: U5 spliceosomal RNA [K14279]
- 140285161: U5 spliceosomal RNA [K14279]
- 140285162: U5 spliceosomal RNA [K14279]
- 140285163: U5 spliceosomal RNA [K14279]
- 140285164: U5 spliceosomal RNA [K14279]
- 140285183: U5 spliceosomal RNA [K14279]
- 140285184: U5 spliceosomal RNA [K14279]
- 140285185: U5 spliceosomal RNA [K14279]
- 140285186: U5 spliceosomal RNA [K14279]
- 140285187: U5 spliceosomal RNA [K14279]
- 140285188: U5 spliceosomal RNA [K14279]
- 140285189: U5 spliceosomal RNA [K14279]
- 140285191: U5 spliceosomal RNA [K14279]
- 140285192: U5 spliceosomal RNA [K14279]
- 140285193: U5 spliceosomal RNA [K14279]
- 140285195: U5 spliceosomal RNA [K14279]
- 140285196: U5 spliceosomal RNA [K14279]
- 140285197: U5 spliceosomal RNA [K14279]
- 140285198: U5 spliceosomal RNA [K14279]
- 140285199: U5 spliceosomal RNA [K14279]
- 140285257: U5 spliceosomal RNA [K14279]
- 140285259: U5 spliceosomal RNA [K14279]
- 140285260: U5 spliceosomal RNA [K14279]
- 140285261: U5 spliceosomal RNA [K14279]
- 140285262: U5 spliceosomal RNA [K14279]
- 140285263: U5 spliceosomal RNA [K14279]
- 140285264: U5 spliceosomal RNA [K14279]
- 140285265: U5 spliceosomal RNA [K14279]
- 140285266: U5 spliceosomal RNA [K14279]
- 140285268: U5 spliceosomal RNA [K14279]
- 140285269: U5 spliceosomal RNA [K14279]
- 140285271: U5 spliceosomal RNA [K14279]
- 140285272: U5 spliceosomal RNA [K14279]
- 140285273: U5 spliceosomal RNA [K14279]
- 140285274: U5 spliceosomal RNA [K14279]
- 140285275: U5 spliceosomal RNA [K14279]
- 140285276: U5 spliceosomal RNA [K14279]
- 140285277: U5 spliceosomal RNA [K14279]
- 140285279: U5 spliceosomal RNA [K14279]
- 140285280: U5 spliceosomal RNA [K14279]
- 140285281: U5 spliceosomal RNA [K14279]
- 140285283: U5 spliceosomal RNA [K14279]
- 140285284: U5 spliceosomal RNA [K14279]
- 140285285: U5 spliceosomal RNA [K14279]
- 140285286: U5 spliceosomal RNA [K14279]
- 140285287: U5 spliceosomal RNA [K14279]
- 140285288: U5 spliceosomal RNA [K14279]
- 140285290: U5 spliceosomal RNA [K14279]
- 140285291: U5 spliceosomal RNA [K14279]
- 140285292: U5 spliceosomal RNA [K14279]
- 140285293: U5 spliceosomal RNA [K14279]
- 140285295: U5 spliceosomal RNA [K14279]
- 140285296: U5 spliceosomal RNA [K14279]
- 140285374: U5 spliceosomal RNA [K14279]
- 140285375: U5 spliceosomal RNA [K14279]
- 140285376: U5 spliceosomal RNA [K14279]
- 140285377: U5 spliceosomal RNA [K14279]
- 140285378: U5 spliceosomal RNA [K14279]
- 140285380: U5 spliceosomal RNA [K14279]
- 140285381: U5 spliceosomal RNA [K14279]
- 140285382: U5 spliceosomal RNA [K14279]
- 140285383: U5 spliceosomal RNA [K14279]
- 140285385: U5 spliceosomal RNA [K14279]
- 140285416: U5 spliceosomal RNA [K14279]
- 140285418: U5 spliceosomal RNA [K14279]
- 140285419: U5 spliceosomal RNA [K14279]
- 140285421: U5 spliceosomal RNA [K14279]
- 140285422: U5 spliceosomal RNA [K14279]
- 140285423: U5 spliceosomal RNA [K14279]
- 140285424: U5 spliceosomal RNA [K14279]
- 140285425: U5 spliceosomal RNA [K14279]
- 140285426: U5 spliceosomal RNA [K14279]
- 140285427: U5 spliceosomal RNA [K14279]
- 140285429: U5 spliceosomal RNA [K14279]
- 140285430: U5 spliceosomal RNA [K14279]
- 140285431: U5 spliceosomal RNA [K14279]
- 140285433: U5 spliceosomal RNA [K14279]
- 140285434: U5 spliceosomal RNA [K14279]
- 140285490: U5 spliceosomal RNA [K14279]
- 140285491: U5 spliceosomal RNA [K14279]
- 140285492: U5 spliceosomal RNA [K14279]
- 140285493: U5 spliceosomal RNA [K14279]
- 140285495: U5 spliceosomal RNA [K14279]
- 140285496: U5 spliceosomal RNA [K14279]
- 140285498: U5 spliceosomal RNA [K14279]
- 140285499: U5 spliceosomal RNA [K14279]
- 140285500: U5 spliceosomal RNA [K14279]
- 140285506: U5 spliceosomal RNA [K14279]
- 140285507: U5 spliceosomal RNA [K14279]
- 140285508: U5 spliceosomal RNA [K14279]
- 140285512: U5 spliceosomal RNA [K14279]
- 140285518: U5 spliceosomal RNA [K14279]
- 140285519: U5 spliceosomal RNA [K14279]
- 140285520: U5 spliceosomal RNA [K14279]
- 140285521: U5 spliceosomal RNA [K14279]
- 140285522: U5 spliceosomal RNA [K14279]
- 140285526: U5 spliceosomal RNA [K14279]
- 140285527: U5 spliceosomal RNA [K14279]
- 140285528: U5 spliceosomal RNA [K14279]
- 140285529: U5 spliceosomal RNA [K14279]
- 140285530: U5 spliceosomal RNA [K14279]
- 140285531: U5 spliceosomal RNA [K14279]
- 140285532: U5 spliceosomal RNA [K14279]
- 140285533: U5 spliceosomal RNA [K14279]
- 140285534: U5 spliceosomal RNA [K14279]
- 140285568: U5 spliceosomal RNA [K14279]
- 140285571: U5 spliceosomal RNA [K14279]
- 140285572: U5 spliceosomal RNA [K14279]
- 140285573: U5 spliceosomal RNA [K14279]
- 140285574: U5 spliceosomal RNA [K14279]
- 140285575: U5 spliceosomal RNA [K14279]
- 140285576: U5 spliceosomal RNA [K14279]
- 140285577: U5 spliceosomal RNA [K14279]
- 140285578: U5 spliceosomal RNA [K14279]
- 140285579: U5 spliceosomal RNA [K14279]
- 140285581: U5 spliceosomal RNA [K14279]
- 140285583: U5 spliceosomal RNA [K14279]
- 140285584: U5 spliceosomal RNA [K14279]
- 140285585: U5 spliceosomal RNA [K14279]
- 140285586: U5 spliceosomal RNA [K14279]
- 140285587: U5 spliceosomal RNA [K14279]
- 140285589: U5 spliceosomal RNA [K14279]
- 140285590: U5 spliceosomal RNA [K14279]
- 140285592: U5 spliceosomal RNA [K14279]
- 140285593: U5 spliceosomal RNA [K14279]
- 140285594: U5 spliceosomal RNA [K14279]
- 140285596: U5 spliceosomal RNA [K14279]
- 140285597: U5 spliceosomal RNA [K14279]
- 140285598: U5 spliceosomal RNA [K14279]
- 140285599: U5 spliceosomal RNA [K14279]
- 140285600: U5 spliceosomal RNA [K14279]
- 140285601: U5 spliceosomal RNA [K14279]
- 140285653: U5 spliceosomal RNA [K14279]
- 140285654: U5 spliceosomal RNA [K14279]
- 140285656: U5 spliceosomal RNA [K14279]
- 140285658: U5 spliceosomal RNA [K14279]
- 140285659: U5 spliceosomal RNA [K14279]
- 140285688: U5 spliceosomal RNA [K14279]
- 140285689: U5 spliceosomal RNA [K14279]
- 140285692: U5 spliceosomal RNA [K14279]
- 140285693: U5 spliceosomal RNA [K14279]
- 140285694: U5 spliceosomal RNA [K14279]
- 140285695: U5 spliceosomal RNA [K14279]
- 140285697: U5 spliceosomal RNA [K14279]
- 140285698: U5 spliceosomal RNA [K14279]
- 140285699: U5 spliceosomal RNA [K14279]
- 140285700: U5 spliceosomal RNA [K14279]
- 140285701: U5 spliceosomal RNA [K14279]
- 140285703: U5 spliceosomal RNA [K14279]
- 140285704: U5 spliceosomal RNA [K14279]
- 140285705: U5 spliceosomal RNA [K14279]
- 140285706: U5 spliceosomal RNA [K14279]
- 140285707: U5 spliceosomal RNA [K14279]
- 140285709: U5 spliceosomal RNA [K14279]
- 140285710: U5 spliceosomal RNA [K14279]
- 140285711: U5 spliceosomal RNA [K14279]
- 140285712: U5 spliceosomal RNA [K14279]
- 140285714: U5 spliceosomal RNA [K14279]
- 140285719: U5 spliceosomal RNA [K14279]
- 140285720: U5 spliceosomal RNA [K14279]
- 140285721: U5 spliceosomal RNA [K14279]
- 140285724: U5 spliceosomal RNA [K14279]
- 140285725: U5 spliceosomal RNA [K14279]
- 140285726: U5 spliceosomal RNA [K14279]
- 140285727: U5 spliceosomal RNA [K14279]
- 140285776: U5 spliceosomal RNA [K14279]
- 140285777: U5 spliceosomal RNA [K14279]
- 140285779: U5 spliceosomal RNA [K14279]
- 140285780: U5 spliceosomal RNA [K14279]
- 140285781: U5 spliceosomal RNA [K14279]
- 140285803: U5 spliceosomal RNA [K14279]
- 140285804: U5 spliceosomal RNA [K14279]
- 140285805: U5 spliceosomal RNA [K14279]
- 140285807: U5 spliceosomal RNA [K14279]
- 140285808: U5 spliceosomal RNA [K14279]
- 140285809: U5 spliceosomal RNA [K14279]
- 140285810: U5 spliceosomal RNA [K14279]
- 140285812: U5 spliceosomal RNA [K14279]
- 140285813: U5 spliceosomal RNA [K14279]
- 140285814: U5 spliceosomal RNA [K14279]
- 140285815: U5 spliceosomal RNA [K14279]
- 140285816: U5 spliceosomal RNA [K14279]
- 140285817: U5 spliceosomal RNA [K14279]
- 140285819: U5 spliceosomal RNA [K14279]
- 140285820: U5 spliceosomal RNA [K14279]
- 140285821: U5 spliceosomal RNA [K14279]
- 140285823: U5 spliceosomal RNA [K14279]
- 140285824: U5 spliceosomal RNA [K14279]
- 140285825: U5 spliceosomal RNA [K14279]
- 140285846: U5 spliceosomal RNA [K14279]
- 140285847: U5 spliceosomal RNA [K14279]
- 140285848: U5 spliceosomal RNA [K14279]
- 140285849: U5 spliceosomal RNA [K14279]
- 140285850: U5 spliceosomal RNA [K14279]
- 140285852: U5 spliceosomal RNA [K14279]
- 140285853: U5 spliceosomal RNA [K14279]
- 140285854: U5 spliceosomal RNA [K14279]
- 140285857: U5 spliceosomal RNA [K14279]
- 140285858: U5 spliceosomal RNA [K14279]
- 140285859: U5 spliceosomal RNA [K14279]
- 140285860: U5 spliceosomal RNA [K14279]
- 140285861: U5 spliceosomal RNA [K14279]
- 140285862: U5 spliceosomal RNA [K14279]
- 140285863: U5 spliceosomal RNA [K14279]
- 140285865: U5 spliceosomal RNA [K14279]
- 140285866: U5 spliceosomal RNA [K14279]
- 140285868: U5 spliceosomal RNA [K14279]
- 140285869: U5 spliceosomal RNA [K14279]
- 140285870: U5 spliceosomal RNA [K14279]
- 140285887: U5 spliceosomal RNA [K14279]
- 140285888: U5 spliceosomal RNA [K14279]
- 140285890: U5 spliceosomal RNA [K14279]
- 140285891: U5 spliceosomal RNA [K14279]
- 140285892: U5 spliceosomal RNA [K14279]
- 140285893: U5 spliceosomal RNA [K14279]
- 140285894: U5 spliceosomal RNA [K14279]
- 140285895: U5 spliceosomal RNA [K14279]
- 140285897: U5 spliceosomal RNA [K14279]
- 140285898: U5 spliceosomal RNA [K14279]
- 140285899: U5 spliceosomal RNA [K14279]
- 140285901: U5 spliceosomal RNA [K14279]
- 140285902: U5 spliceosomal RNA [K14279]
- 140285903: U5 spliceosomal RNA [K14279]
- 140285904: U5 spliceosomal RNA [K14279]
- 140285905: U5 spliceosomal RNA [K14279]
- 140285906: U5 spliceosomal RNA [K14279]
- 140285907: U5 spliceosomal RNA [K14279]
- 140285909: U5 spliceosomal RNA [K14279]
- 140285910: U5 spliceosomal RNA [K14279]
- 140285912: U5 spliceosomal RNA [K14279]
- 140285913: U5 spliceosomal RNA [K14279]
- 140285914: U5 spliceosomal RNA [K14279]
- 140285915: U5 spliceosomal RNA [K14279]
- 140285916: U5 spliceosomal RNA [K14279]
- 140285919: U5 spliceosomal RNA [K14279]
- 140285920: U5 spliceosomal RNA [K14279]
- 140285921: U5 spliceosomal RNA [K14279]
- 140285926: U5 spliceosomal RNA [K14279]
- 140285942: U5 spliceosomal RNA [K14279]
- 140285943: U5 spliceosomal RNA [K14279]
- 140285945: U5 spliceosomal RNA [K14279]
- 140285946: U5 spliceosomal RNA [K14279]
- 140285947: U5 spliceosomal RNA [K14279]
- 140285948: U5 spliceosomal RNA [K14279]
- 140285949: U5 spliceosomal RNA [K14279]
- 140285950: U5 spliceosomal RNA [K14279]
- 140285952: U5 spliceosomal RNA [K14279]
- 140285953: U5 spliceosomal RNA [K14279]
- 140285954: U5 spliceosomal RNA [K14279]
- 140285956: U5 spliceosomal RNA [K14279]
- 140285957: U5 spliceosomal RNA [K14279]
- 140285958: U5 spliceosomal RNA [K14279]
- 140285959: U5 spliceosomal RNA [K14279]
- 140285963: U5 spliceosomal RNA [K14279]
- 140285964: U5 spliceosomal RNA [K14279]
- 140285965: U5 spliceosomal RNA [K14279]
- 140285970: U5 spliceosomal RNA [K14279]
- 140285981: U5 spliceosomal RNA [K14279]
- 140285982: U5 spliceosomal RNA [K14279]
- 140285984: U5 spliceosomal RNA [K14279]
- 140285985: U5 spliceosomal RNA [K14279]
- 140285986: U5 spliceosomal RNA [K14279]
- 140285987: U5 spliceosomal RNA [K14279]
- 140286028: U5 spliceosomal RNA [K14279]
- 140286030: U5 spliceosomal RNA [K14279]
- 140286031: U5 spliceosomal RNA [K14279]
- 140286032: U5 spliceosomal RNA [K14279]
- 140286034: U5 spliceosomal RNA [K14279]
- 140286035: U5 spliceosomal RNA [K14279]
- 140286036: U5 spliceosomal RNA [K14279]
- 140286037: U5 spliceosomal RNA [K14279]
- 140286038: U5 spliceosomal RNA [K14279]
- 140286039: U5 spliceosomal RNA [K14279]
- 140286040: U5 spliceosomal RNA [K14279]
- 140286042: U5 spliceosomal RNA [K14279]
- 140286043: U5 spliceosomal RNA [K14279]
- 140286045: U5 spliceosomal RNA [K14279]
- 140286046: U5 spliceosomal RNA [K14279]
- 140286048: U5 spliceosomal RNA [K14279]
- 140286049: U5 spliceosomal RNA [K14279]
- 140286051: U5 spliceosomal RNA [K14279]
- 140286052: U5 spliceosomal RNA [K14279]
- 140286053: U5 spliceosomal RNA [K14279]
- 140286080: U5 spliceosomal RNA [K14279]
- 140286081: U5 spliceosomal RNA [K14279]
- 140286082: U5 spliceosomal RNA [K14279]
- 140286083: U5 spliceosomal RNA [K14279]
- 140286084: U5 spliceosomal RNA [K14279]
- 140286085: U5 spliceosomal RNA [K14279]
- 140286086: U5 spliceosomal RNA [K14279]
- 140286087: U5 spliceosomal RNA [K14279]
- 140286089: U5 spliceosomal RNA [K14279]
- 140286094: U5 spliceosomal RNA [K14279]
- 140286095: U5 spliceosomal RNA [K14279]
- 140286109: U5 spliceosomal RNA [K14279]
- 140286111: U5 spliceosomal RNA [K14279]
- 140286112: U5 spliceosomal RNA [K14279]
- 140286113: U5 spliceosomal RNA [K14279]
- 140286114: U5 spliceosomal RNA [K14279]
- 140286115: U5 spliceosomal RNA [K14279]
- 140286116: U5 spliceosomal RNA [K14279]
- 140286117: U5 spliceosomal RNA [K14279]
- 140286118: U5 spliceosomal RNA [K14279]
- 140286119: U5 spliceosomal RNA [K14279]
- 140286122: U5 spliceosomal RNA [K14279]
- 140286123: U5 spliceosomal RNA [K14279]
- 140286124: U5 spliceosomal RNA [K14279]
- 140286125: U5 spliceosomal RNA [K14279]
- 140286126: U5 spliceosomal RNA [K14279]
- 140286127: U5 spliceosomal RNA [K14279]
- 140286128: U5 spliceosomal RNA [K14279]
- 140286129: U5 spliceosomal RNA [K14279]
- 140286130: U5 spliceosomal RNA [K14279]
- 140286151: U5 spliceosomal RNA [K14279]
- 140286152: U5 spliceosomal RNA [K14279]
- 140286153: U5 spliceosomal RNA [K14279]
- 140286155: U5 spliceosomal RNA [K14279]
- 140286156: U5 spliceosomal RNA [K14279]
- 140286157: U5 spliceosomal RNA [K14279]
- 140286167: U5 spliceosomal RNA [K14279]
- 140286168: U5 spliceosomal RNA [K14279]
- 140286169: U5 spliceosomal RNA [K14279]
- 140286170: U5 spliceosomal RNA [K14279]
- 140286171: U5 spliceosomal RNA [K14279]
- 140286172: U5 spliceosomal RNA [K14279]
- 140286174: U5 spliceosomal RNA [K14279]
- 140286175: U5 spliceosomal RNA [K14279]
- 140286177: U5 spliceosomal RNA [K14279]
- 140286178: U5 spliceosomal RNA [K14279]
- 140286179: U5 spliceosomal RNA [K14279]
- 140286180: U5 spliceosomal RNA [K14279]
- 140286181: U5 spliceosomal RNA [K14279]
- 140286182: U5 spliceosomal RNA [K14279]
- 140286183: U5 spliceosomal RNA [K14279]
- 140286184: U5 spliceosomal RNA [K14279]
- 140286186: U5 spliceosomal RNA [K14279]
- 140286213: U5 spliceosomal RNA [K14279]
- 140286214: U5 spliceosomal RNA [K14279]
- 140286215: U5 spliceosomal RNA [K14279]
- 140286217: U5 spliceosomal RNA [K14279]
- 140286218: U5 spliceosomal RNA [K14279]
- 140286219: U5 spliceosomal RNA [K14279]
- 140286220: U5 spliceosomal RNA [K14279]
- 140286239: U5 spliceosomal RNA [K14279]
- 140286240: U5 spliceosomal RNA [K14279]
- 140286241: U5 spliceosomal RNA [K14279]
- 140286260: U5 spliceosomal RNA [K14279]
- 140286261: U5 spliceosomal RNA [K14279]
- 140286262: U5 spliceosomal RNA [K14279]
- 140286263: U5 spliceosomal RNA [K14279]
- 140286264: U5 spliceosomal RNA [K14279]
- 140286266: U5 spliceosomal RNA [K14279]
- 140286267: U5 spliceosomal RNA [K14279]
- 140286268: U5 spliceosomal RNA [K14279]
- 140286269: U5 spliceosomal RNA [K14279]
- 140286271: U5 spliceosomal RNA [K14279]
- 140286272: U5 spliceosomal RNA [K14279]
- 140286278: U5 spliceosomal RNA [K14279]
- 140286279: U5 spliceosomal RNA [K14279]
- 140286288: U5 spliceosomal RNA [K14279]
- 140286289: U5 spliceosomal RNA [K14279]
- 140286290: U5 spliceosomal RNA [K14279]
- 140286318: U5 spliceosomal RNA [K14279]
- 140286321: U5 spliceosomal RNA [K14279]
- 140286322: U5 spliceosomal RNA [K14279]
- 140286323: U5 spliceosomal RNA [K14279]
- 140286324: U5 spliceosomal RNA [K14279]
- 140286325: U5 spliceosomal RNA [K14279]
- 140286326: U5 spliceosomal RNA [K14279]
- 140286327: U5 spliceosomal RNA [K14279]
- 140286328: U5 spliceosomal RNA [K14279]
- 140286329: U5 spliceosomal RNA [K14279]
- 140286330: U5 spliceosomal RNA [K14279]
- 140286333: U5 spliceosomal RNA [K14279]
- 140286334: U5 spliceosomal RNA [K14279]
- 140286335: U5 spliceosomal RNA [K14279]
- 140286336: U5 spliceosomal RNA [K14279]
- 140286337: U5 spliceosomal RNA [K14279]
- 140286338: U5 spliceosomal RNA [K14279]
- 140286339: U5 spliceosomal RNA [K14279]
- 140286340: U5 spliceosomal RNA [K14279]
- 140286341: U5 spliceosomal RNA [K14279]
- 140286343: U5 spliceosomal RNA [K14279]
- 140286345: U5 spliceosomal RNA [K14279]
- 140286346: U5 spliceosomal RNA [K14279]
- 140286355: U5 spliceosomal RNA [K14279]
- 140286356: U5 spliceosomal RNA [K14279]
- 140286357: U5 spliceosomal RNA [K14279]
- 140286358: U5 spliceosomal RNA [K14279]
- 140286359: U5 spliceosomal RNA [K14279]
- 140286360: U5 spliceosomal RNA [K14279]
- 140286361: U5 spliceosomal RNA [K14279]
- 140286362: U5 spliceosomal RNA [K14279]
- 140286364: U5 spliceosomal RNA [K14279]
- 140286366: U5 spliceosomal RNA [K14279]
- 140286367: U5 spliceosomal RNA [K14279]
- 140286368: U5 spliceosomal RNA [K14279]
- 140286369: U5 spliceosomal RNA [K14279]
- 140286370: U5 spliceosomal RNA [K14279]
- 140286371: U5 spliceosomal RNA [K14279]
- 140286372: U5 spliceosomal RNA [K14279]
- 140286392: U5 spliceosomal RNA [K14279]
- 140286393: U5 spliceosomal RNA [K14279]
- 140286394: U5 spliceosomal RNA [K14279]
- 140286395: U5 spliceosomal RNA [K14279]
- 140286396: U5 spliceosomal RNA [K14279]
- 140286397: U5 spliceosomal RNA [K14279]
- 140286406: U5 spliceosomal RNA [K14279]
- 140286407: U5 spliceosomal RNA [K14279]
- 140286408: U5 spliceosomal RNA [K14279]
- 140286410: U5 spliceosomal RNA [K14279]
- 140286411: U5 spliceosomal RNA [K14279]
- 140286412: U5 spliceosomal RNA [K14279]
- 140286413: U5 spliceosomal RNA [K14279]
- 140286415: U5 spliceosomal RNA [K14279]
- 140286416: U5 spliceosomal RNA [K14279]
- 140286417: U5 spliceosomal RNA [K14279]
- 140286418: U5 spliceosomal RNA [K14279]
- 140286428: U5 spliceosomal RNA [K14279]
- 140286429: U5 spliceosomal RNA [K14279]
- 140286430: U5 spliceosomal RNA [K14279]
- 140286432: U5 spliceosomal RNA [K14279]
- 140286440: U5 spliceosomal RNA [K14279]
- 140286441: U5 spliceosomal RNA [K14279]
- 140286443: U5 spliceosomal RNA [K14279]
- 140286463: U5 spliceosomal RNA [K14279]
- 140286465: U5 spliceosomal RNA [K14279]
- 140286466: U5 spliceosomal RNA [K14279]
- 140286467: U5 spliceosomal RNA [K14279]
- 140286468: U5 spliceosomal RNA [K14279]
- 140286469: U5 spliceosomal RNA [K14279]
- 140286470: U5 spliceosomal RNA [K14279]
- 140286471: U5 spliceosomal RNA [K14279]
- 140286473: U5 spliceosomal RNA [K14279]
- 140286474: U5 spliceosomal RNA [K14279]
- 140286476: U5 spliceosomal RNA [K14279]
- 140286477: U5 spliceosomal RNA [K14279]
- 140286484: U5 spliceosomal RNA [K14279]
- 140286485: U5 spliceosomal RNA [K14279]
- 140286487: U5 spliceosomal RNA [K14279]
- 140286488: U5 spliceosomal RNA [K14279]
- 140286489: U5 spliceosomal RNA [K14279]
- 140286490: U5 spliceosomal RNA [K14279]
- 140286491: U5 spliceosomal RNA [K14279]
- 140286493: U5 spliceosomal RNA [K14279]
- 140286494: U5 spliceosomal RNA [K14279]
- 140286495: U5 spliceosomal RNA [K14279]
- 140286496: U5 spliceosomal RNA [K14279]
- 140286516: U5 spliceosomal RNA [K14279]
- 140286517: U5 spliceosomal RNA [K14279]
- 140286518: U5 spliceosomal RNA [K14279]
- 140286520: U5 spliceosomal RNA [K14279]
- 140286924: U5 spliceosomal RNA [K14279]
- 140286925: U5 spliceosomal RNA [K14279]
- 140286926: U5 spliceosomal RNA [K14279]
- 140286927: U5 spliceosomal RNA [K14279]
- 140286929: U5 spliceosomal RNA [K14279]
- 140286930: U5 spliceosomal RNA [K14279]
- 140286931: U5 spliceosomal RNA [K14279]
- 140286933: U5 spliceosomal RNA [K14279]
- 140286934: U5 spliceosomal RNA [K14279]
- 140286935: U5 spliceosomal RNA [K14279]
- 140286936: U5 spliceosomal RNA [K14279]
- 140286937: U5 spliceosomal RNA [K14279]
- 140286938: U5 spliceosomal RNA [K14279]
- 140286951: U5 spliceosomal RNA [K14279]
- 140286952: U5 spliceosomal RNA [K14279]
- 140286953: U5 spliceosomal RNA [K14279]
- 140286974: U5 spliceosomal RNA [K14279]
- 140286975: U5 spliceosomal RNA [K14279]
- 140286976: U5 spliceosomal RNA [K14279]
- 140286977: U5 spliceosomal RNA [K14279]
- 140286978: U5 spliceosomal RNA [K14279]
- 140286979: U5 spliceosomal RNA [K14279]
- 140286980: U5 spliceosomal RNA [K14279]
- 140286981: U5 spliceosomal RNA [K14279]
- 140286984: U5 spliceosomal RNA [K14279]
- 140286998: U5 spliceosomal RNA [K14279]
- 140287000: U5 spliceosomal RNA [K14279]
- 140287001: U5 spliceosomal RNA [K14279]
- 140287002: U5 spliceosomal RNA [K14279]
- 140287003: U5 spliceosomal RNA [K14279]
- 140287004: U5 spliceosomal RNA [K14279]
- 140287006: U5 spliceosomal RNA [K14279]
- 140287007: U5 spliceosomal RNA [K14279]
- 140287008: U5 spliceosomal RNA [K14279]
- 140287009: U5 spliceosomal RNA [K14279]
- 140287010: U5 spliceosomal RNA [K14279]
- 140287012: U5 spliceosomal RNA [K14279]
- 140287013: U5 spliceosomal RNA [K14279]
- 140287030: U5 spliceosomal RNA [K14279]
- 140287031: U5 spliceosomal RNA [K14279]
- 140287032: U5 spliceosomal RNA [K14279]
- 140287033: U5 spliceosomal RNA [K14279]
- 140287039: U5 spliceosomal RNA [K14279]
- 140287040: U5 spliceosomal RNA [K14279]
- 140287041: U5 spliceosomal RNA [K14279]
- 140287042: U5 spliceosomal RNA [K14279]
- 140287081: U5 spliceosomal RNA [K14279]
- 140287082: U5 spliceosomal RNA [K14279]
- 140287084: U5 spliceosomal RNA [K14279]
- 140287085: U5 spliceosomal RNA [K14279]
- 140287086: U5 spliceosomal RNA [K14279]
- 140287087: U5 spliceosomal RNA [K14279]
- 140287088: U5 spliceosomal RNA [K14279]
- 140287089: U5 spliceosomal RNA [K14279]
- 140287090: U5 spliceosomal RNA [K14279]
- 140287091: U5 spliceosomal RNA [K14279]
- 140287093: U5 spliceosomal RNA [K14279]
- 140287095: U5 spliceosomal RNA [K14279]
- 140287096: U5 spliceosomal RNA [K14279]
- 140287097: U5 spliceosomal RNA [K14279]
- 140287098: U5 spliceosomal RNA [K14279]
- 140287100: U5 spliceosomal RNA [K14279]
- 140287101: U5 spliceosomal RNA [K14279]
- 140287102: U5 spliceosomal RNA [K14279]
- 140287109: U5 spliceosomal RNA [K14279]
- 140287110: U5 spliceosomal RNA [K14279]
- 140287111: U5 spliceosomal RNA [K14279]
- 140287112: U5 spliceosomal RNA [K14279]
- 140287113: U5 spliceosomal RNA [K14279]
- 140287114: U5 spliceosomal RNA [K14279]
- 140287117: U5 spliceosomal RNA [K14279]
- 140287130: U5 spliceosomal RNA [K14279]
- 140287131: U5 spliceosomal RNA [K14279]
- 140287132: U5 spliceosomal RNA [K14279]
- 140287134: U5 spliceosomal RNA [K14279]
- 140287135: U5 spliceosomal RNA [K14279]
- 140287136: U5 spliceosomal RNA [K14279]
- 140287137: U5 spliceosomal RNA [K14279]
- 140287139: U5 spliceosomal RNA [K14279]
- 140287140: U5 spliceosomal RNA [K14279]
- 140287141: U5 spliceosomal RNA [K14279]
- 140287142: U5 spliceosomal RNA [K14279]
- 140287147: U5 spliceosomal RNA [K14279]
- 140287148: U5 spliceosomal RNA [K14279]
- 140287150: U5 spliceosomal RNA [K14279]
- 140287154: U5 spliceosomal RNA [K14279]
- 140287156: U5 spliceosomal RNA [K14279]
- 140287157: U5 spliceosomal RNA [K14279]
- 140287161: U5 spliceosomal RNA [K14279]
- 140287162: U5 spliceosomal RNA [K14279]
- 140287163: U5 spliceosomal RNA [K14279]
- 140287164: U5 spliceosomal RNA [K14279]
- 140287165: U5 spliceosomal RNA [K14279]
- 140287166: U5 spliceosomal RNA [K14279]
- 140287167: U5 spliceosomal RNA [K14279]
- 140287168: U5 spliceosomal RNA [K14279]
- 140287169: U5 spliceosomal RNA [K14279]
- 140287172: U5 spliceosomal RNA [K14279]
- 140287353: U5 spliceosomal RNA [K14279]
- 140287354: U5 spliceosomal RNA [K14279]
- 140287355: U5 spliceosomal RNA [K14279]
- 140287357: U5 spliceosomal RNA [K14279]
- 140287358: U5 spliceosomal RNA [K14279]
- 140287360: U5 spliceosomal RNA [K14279]
- 140287361: U5 spliceosomal RNA [K14279]
- 140287362: U5 spliceosomal RNA [K14279]
- 140287363: U5 spliceosomal RNA [K14279]
- 140287364: U5 spliceosomal RNA [K14279]
- 140287365: U5 spliceosomal RNA [K14279]
- 140287369: U5 spliceosomal RNA [K14279]
- 140287378: U5 spliceosomal RNA [K14279]
- 140287379: U5 spliceosomal RNA [K14279]
- 140287380: U5 spliceosomal RNA [K14279]
- 140287382: U5 spliceosomal RNA [K14279]
- 140287384: U5 spliceosomal RNA [K14279]
- 140287385: U5 spliceosomal RNA [K14279]
- 140287386: U5 spliceosomal RNA [K14279]
- 140287387: U5 spliceosomal RNA [K14279]
- 140287388: U5 spliceosomal RNA [K14279]
- 140287389: U5 spliceosomal RNA [K14279]
- 140287390: U5 spliceosomal RNA [K14279]
- 140287404: U5 spliceosomal RNA [K14279]
- 140287410: U5 spliceosomal RNA [K14279]
- 140287411: U5 spliceosomal RNA [K14279]
- 140287412: U5 spliceosomal RNA [K14279]
- 140287413: U5 spliceosomal RNA [K14279]
- 140287420: U5 spliceosomal RNA [K14279]
- 140287422: U5 spliceosomal RNA [K14279]
- 140287423: U5 spliceosomal RNA [K14279]
- 140287424: U5 spliceosomal RNA [K14279]
- 140287426: U5 spliceosomal RNA [K14279]
- 140287427: U5 spliceosomal RNA [K14279]
- 140287431: U5 spliceosomal RNA [K14279]
- 140287439: U5 spliceosomal RNA [K14279]
- 140287440: U5 spliceosomal RNA [K14279]
- 140287441: U5 spliceosomal RNA [K14279]
- 140287450: U5 spliceosomal RNA [K14279]
- 140287451: U5 spliceosomal RNA [K14279]
- 140287452: U5 spliceosomal RNA [K14279]
- 140287453: U5 spliceosomal RNA [K14279]
- 140287454: U5 spliceosomal RNA [K14279]
- 140287455: U5 spliceosomal RNA [K14279]
- 140287456: U5 spliceosomal RNA [K14279]
- 140287457: U5 spliceosomal RNA [K14279]
- 140287460: U5 spliceosomal RNA [K14279]
- 140287461: U5 spliceosomal RNA [K14279]
- 140287475: U5 spliceosomal RNA [K14279]
- 140287476: U5 spliceosomal RNA [K14279]
- 140287477: U5 spliceosomal RNA [K14279]
- 140287479: U5 spliceosomal RNA [K14279]
- 140287480: U5 spliceosomal RNA [K14279]
- 140287482: U5 spliceosomal RNA [K14279]
- 140287487: U5 spliceosomal RNA [K14279]
- 140287488: U5 spliceosomal RNA [K14279]
- 140287490: U5 spliceosomal RNA [K14279]
- 140287492: U5 spliceosomal RNA [K14279]
- 140287493: U5 spliceosomal RNA [K14279]
- 140287494: U5 spliceosomal RNA [K14279]
- 140287504: U5 spliceosomal RNA [K14279]
- 140287505: U5 spliceosomal RNA [K14279]
- 140287506: U5 spliceosomal RNA [K14279]
- 140287508: U5 spliceosomal RNA [K14279]
- 140287509: U5 spliceosomal RNA [K14279]
- 140287510: U5 spliceosomal RNA [K14279]
- 140287513: U5 spliceosomal RNA [K14279]
- 140287514: U5 spliceosomal RNA [K14279]
- 140287515: U5 spliceosomal RNA [K14279]
- 140287516: U5 spliceosomal RNA [K14279]
- 140287517: U5 spliceosomal RNA [K14279]
- 140287518: U5 spliceosomal RNA [K14279]
- 140287525: U5 spliceosomal RNA [K14279]
- 140287526: U5 spliceosomal RNA [K14279]
- 140287527: U5 spliceosomal RNA [K14279]
- 140287528: U5 spliceosomal RNA [K14279]
- 140287529: U5 spliceosomal RNA [K14279]
- 140287530: U5 spliceosomal RNA [K14279]
- 140287548: U5 spliceosomal RNA [K14279]
- 140287549: U5 spliceosomal RNA [K14279]
- 140287551: U5 spliceosomal RNA [K14279]
- 140287552: U5 spliceosomal RNA [K14279]
- 140287553: U5 spliceosomal RNA [K14279]
- 140287554: U5 spliceosomal RNA [K14279]
- 140287555: U5 spliceosomal RNA [K14279]
- 140287557: U5 spliceosomal RNA [K14279]
- 140287558: U5 spliceosomal RNA [K14279]
- 140287559: U5 spliceosomal RNA [K14279]
- 140287566: U5 spliceosomal RNA [K14279]
- 140287568: U5 spliceosomal RNA [K14279]
- 140287569: U5 spliceosomal RNA [K14279]
- 140287593: U5 spliceosomal RNA [K14279]
- 140287594: U5 spliceosomal RNA [K14279]
- 140287595: U5 spliceosomal RNA [K14279]
- 140287596: U5 spliceosomal RNA [K14279]
- 140287597: U5 spliceosomal RNA [K14279]
- 140287598: U5 spliceosomal RNA [K14279]
- 140287599: U5 spliceosomal RNA [K14279]
- 140287601: U5 spliceosomal RNA [K14279]
- 140287603: U5 spliceosomal RNA [K14279]
- 140287608: U5 spliceosomal RNA [K14279]
- 140287609: U5 spliceosomal RNA [K14279]
- 140287610: U5 spliceosomal RNA [K14279]
- 140287614: U5 spliceosomal RNA [K14279]
- 140287615: U5 spliceosomal RNA [K14279]
- 140287632: U5 spliceosomal RNA [K14279]
- 140287634: U5 spliceosomal RNA [K14279]
- 140287635: U5 spliceosomal RNA [K14279]
- 140287636: U5 spliceosomal RNA [K14279]
- 140287637: U5 spliceosomal RNA [K14279]
- 140287638: U5 spliceosomal RNA [K14279]
- 140287639: U5 spliceosomal RNA [K14279]
- 140287641: U5 spliceosomal RNA [K14279]
- 140287662: U5 spliceosomal RNA [K14279]
- 140287663: U5 spliceosomal RNA [K14279]
- 140287664: U5 spliceosomal RNA [K14279]
- 140287665: U5 spliceosomal RNA [K14279]
- 140287667: U5 spliceosomal RNA [K14279]
- 140287668: U5 spliceosomal RNA [K14279]
- 140287669: U5 spliceosomal RNA [K14279]
- 140287670: U5 spliceosomal RNA [K14279]
- 140287698: U5 spliceosomal RNA [K14279]
- 140287700: U5 spliceosomal RNA [K14279]
- 140287701: U5 spliceosomal RNA [K14279]
- 140287882: U5 spliceosomal RNA [K14279]
- 140287883: U5 spliceosomal RNA [K14279]
- 140287884: U5 spliceosomal RNA [K14279]

The pathway described above: Spliceosome - Leuresthes tenuis (California grunion)
KEGG pathway ltu03040
